Phospholipid metabolism in Weissella koreensis

Class: Lipid metabolism. Proteins placed by automatic annotation (unreviewed entries).

Member: acyl phosphate:glycerol-3-phosphate acyltransferase (EC 2.3.1.275). Genes: plsY (FY536_06235, A0A7H1MN28)
  an acyl phosphate + sn-glycerol 3-phosphate = a 1-acyl-sn-glycero-3-phosphate + phosphate [RHEA:34075]
Member: phosphate acyltransferase (EC 2.3.1.274). Genes: plsX (FY536_00590, A0A7H1MK72)
  a fatty acyl-[ACP] + phosphate = an acyl phosphate + holo-[ACP] [RHEA:42292]
